A KEGG organism pathway
Organism: Alligator sinensis (Chinese alligator) (Eukaryotes > Animals > Reptiles > Crocodylia)
Derived from the reference map by orthology, which does not show that the pathway is active here.

## Genes
* AMPD3 (102375428): AMP deaminase 3 isoform X2 [K01490; EC 3.5.4.6]
* AMPD2 (102376899): AMP deaminase 2 isoform X1 [K01490; EC 3.5.4.6]
* 102371189: sodium\/potassium-transporting ATPase subunit alpha-2 [K01539; EC 7.2.2.13]
* ATP1A1 (102372830): sodium\/potassium-transporting ATPase subunit alpha-1 [K01539; EC 7.2.2.13]
* 102376674: sodium\/potassium-transporting ATPase subunit alpha-3 [K01539; EC 7.2.2.13]
* ATP1B4 (102372900): sodium/potassium-transporting ATPase subunit beta [K01540]
* ATP1B2 (102376847): sodium/potassium-transporting ATPase subunit beta [K01540]
* ATP1B3 (102378959): sodium/potassium-transporting ATPase subunit beta [K01540]
* ATP1B1 (102382652): sodium/potassium-transporting ATPase subunit beta [K01540]
* ENO1 (102369082): alpha-enolase isoform X1 [K01689; EC 4.2.1.11]
* ENO2 (102375418): gamma-enolase isoform X1 [K01689; EC 4.2.1.11]
* 102378235: LOW QUALITY PROTEIN: beta-enolase [K01689; EC 4.2.1.11]
* 102376305: formin-2-like [K02184]
* 102380224: formin-2-like [K02184]
* DAAM1 (102370238): disheveled-associated activator of morphogenesis 1 [K04512]
* 102379219: disheveled-associated activator of morphogenesis 2 [K04512]
* THBS2 (102368490): thrombospondin-2 isoform X2 [K04659]
* COMP (102376216): cartilage oligomeric matrix protein [K04659]
* THBS4 (102384190): thrombospondin-4 [K04659]
* THBS3 (102388282): thrombospondin-3 [K04659]
* DCN (102385126): decorin [K04660]
* LAMA2 (102377125): laminin, alpha 1/2 [K05637]
* LAMA1 (102380091): laminin, alpha 1/2 [K05637]
* ACTG1 (102368398): actin, cytoplasmic 2 isoform X1 [K05692]
* 102370707: actin, cytoplasmic type 5-like [K05692]
* ACTBL2 (102379762): beta-actin-like protein 2 isoform X1 [K05692]
* 102380881: actin, cytoplasmic type 5 [K05692]
* ACTB (102386754): actin, cytoplasmic 1 [K05692]
* VCL (102378257): vinculin isoform X2 [K05700]
* FN1 (102381879): fibronectin isoform X1 [K05717]
* ITGB1 (102383871): integrin beta-1 isoform X1 [K05719]
* MYL1 (102386504): myosin light chain 1\/3, skeletal muscle isoform isoform X1 [K05738]
* DIAPH1 (102386805): protein diaphanous homolog 1 isoform X1 [K05740]
* 102384216: protein diaphanous homolog 2 [K05741]
* 102388353: protein diaphanous homolog 3 [K05745]
* TNNC1 (102380572): troponin C, slow skeletal and cardiac muscles [K05865]
* SPTBN4 (102373253): spectrin beta chain, non-erythrocytic 4 [K06115]
* SPTBN1 (102381972): spectrin beta chain, non-erythrocytic 1 isoform X3 [K06115]
* 102383921: spectrin beta chain, non-erythrocytic 5-like [K06115]
* 102386698: LOW QUALITY PROTEIN: spectrin beta chain, non-erythrocytic 5 [K06115]
* COL1A2 (102372309): collagen type I alpha [K06236]
* COL1A1 (102376361): collagen type I alpha [K06236]
* COL4A3 (102371381): LOW QUALITY PROTEIN: collagen alpha-3(IV) chain [K06237]
* COL4A1 (102375031): collagen alpha-1(IV) chain [K06237]
* COL4A4 (102375357): collagen alpha-4(IV) chain isoform X1 [K06237]
* COL4A5 (102380122): collagen alpha-5(IV) chain isoform X1 [K06237]
* COL4A6 (102380767): collagen alpha-6(IV) chain isoform X1 [K06237]
* COL4A2 (102388567): collagen alpha-2(IV) chain [K06237]
* COL6A6 (102372620): collagen alpha-6(VI) chain [K06238]
* COL6A2 (102376196): collagen alpha-2(VI) chain isoform X1 [K06238]
* 102376414: collagen alpha-6(VI) chain-like isoform X1 [K06238]
* 102376655: collagen alpha-6(VI) chain-like [K06238]
* COL6A1 (102376782): collagen alpha-1(VI) chain [K06238]
* 102376909: collagen alpha-6(VI) chain [K06238]
* COL6A3 (102382090): collagen alpha-3(VI) chain isoform X1 [K06238]
* AGRN (102372455): agrin [K06254]
* HSPG2 (102377486): LOW QUALITY PROTEIN: basement membrane-specific heparan sulfate proteoglycan core protein [K06255]
* SDC1 (102383724): syndecan-1 [K06257]
* DAG1 (102374895): dystroglycan 1 [K06265]
* TLN2 (102372071): talin-2 [K06271]
* TLN1 (102386072): talin-1 isoform X1 [K06271]
* ZYX (102377090): zyxin [K06273]
* ITGA2B (102372475): integrin alpha-IIb isoform X1 [K06476]
* ITGA1 (102378753): integrin alpha-1 isoform X2 [K06480]
* ITGA2 (102382534): integrin alpha-2 [K06481]
* ITGA3 (102379676): integrin alpha-3 [K06482]
* 102384870: integrin alpha-4 [K06483]
* ITGA5 (102382434): LOW QUALITY PROTEIN: integrin alpha-5 [K06484]
* ITGA6 (102384271): integrin alpha-6 isoform X1 [K06485]
* ITGAV (102388058): integrin alpha-V isoform X1 [K06487]
* ITGB3 (102372699): integrin beta-3 isoform X1 [K06493]
* ITGB4 (102379093): integrin beta-4 isoform X1 [K06525]
* ITGA7 (102374848): LOW QUALITY PROTEIN: integrin alpha-7 [K06583]
* ITGA8 (102385374): LOW QUALITY PROTEIN: integrin alpha-8 [K06584]
* ITGA9 (102380208): integrin alpha-9 [K06585]
* ITGA10 (102383820): integrin alpha-10 [K06586]
* ITGA11 (102379146): integrin alpha-11 isoform X1 [K06587]
* ITGB5 (102373539): integrin beta-5 [K06588]
* ITGB6 (102376186): integrin beta-6 isoform X1 [K06589]
* ITGB7 (102378313): integrin beta-7 [K06590]
* ITGB8 (102380004): integrin beta-8 isoform X1 [K06591]
* 102374807: versican core protein [K06793]
* FBN1 (102384119): fibrillin 1 [K06825]
* NID1 (102379003): nidogen (entactin) [K06826]
* NID2 (102384347): nidogen (entactin) [K06826]
* 102368169: desmoglein-2 [K07597]
* 102385731: desmocollin-1 isoform X1 [K07601]
* VIM (102376493): vimentin [K07606]
* DES (102371510): desmin [K07610]
* LMNB1 (102368680): lamin-B1 [K07611]
* LMNB2 (102374364): lamin-B2 isoform X1 [K07611]
* BGN (102386695): biglycan [K08118]
* COL9A1 (102368413): collagen alpha-1(IX) chain [K08131]
* COL9A3 (102371811): collagen alpha-3(IX) chain [K08131]
* COL9A2 (102386855): LOW QUALITY PROTEIN: collagen alpha-2(IX) chain [K08131]
* CAPN3 (102379878): calpain-3 isoform X1 [K08573; EC 3.4.22.54]
* 102384966: ankyrin-2 [K09255]
* ANK3 (102384941): ankyrin-3 isoform X1 [K09259]
* TPM3 (102378388): tropomyosin alpha-3 chain isoform X2 [K09290]
* CSRP1 (102376834): cysteine and glycine-rich protein 1 [K09377]
* CSRP3 (102379553): cysteine and glycine-rich protein 3 [K09377]
* CSRP2 (102383201): cysteine and glycine-rich protein 2 [K09377]
* JUP (102388211): junction plakoglobin [K10056]
* MYL2 (102375176): myosin regulatory light chain 2, ventricular\/cardiac muscle isoform [K10351]
* 102371226: LOW QUALITY PROTEIN: myosin-10-like [K10352]
* MYH9 (102371825): myosin-9 [K10352]
* MYH11 (102375545): myosin-11 isoform X2 [K10352]
* MYH10 (102384397): myosin-10 isoform X1 [K10352]
* ACTA1 (102384256): actin, alpha skeletal muscle [K10354]
* CAPZA2 (102369207): F-actin-capping protein subunit alpha-2 [K10364]
* CAPZA1 (102376488): F-actin-capping protein subunit alpha-1 isoform X1 [K10364]
* CAPZA3 (102380577): F-actin-capping protein subunit alpha-3 isoform X1 [K10364]
* CAPZB (102370493): F-actin-capping protein subunit beta isoform X1 [K10365]
* TMOD4 (102372085): tropomodulin-4 [K10370]
* 102379893: tropomodulin-2 [K10370]
* 102380307: tropomodulin-3 isoform X2 [K10370]
* TMOD1 (102388332): tropomodulin-1 isoform X6 [K10370]
* TNNI1 (102377693): troponin I, slow skeletal muscle [K10371]
* TNNT1 (102379483): troponin T, slow skeletal muscle isoform X1 [K10372]
* TPM1 (102372487): tropomyosin alpha-1 chain isoform X3 [K10373]
* 102387235: tropomyosin beta chain [K10374]
* TPM4 (102381569): tropomyosin alpha-4 chain [K10375]
* DSP (102374902): desmoplakin isoform X1 [K10381]
* 102376562: plectin [K10388]
* TRIM54 (102375259): tripartite motif-containing protein 54 [K10653]
* 102374453: tripartite motif-containing protein 55-like isoform X3 [K10654]
* 102387924: LOW QUALITY PROTEIN: tripartite motif-containing protein 54-like [K10654]
* TRIM63 (102376601): E3 ubiquitin-protein ligase TRIM63 [K10655; EC 2.3.2.27]
* 112551795: E3 ubiquitin-protein ligase TRIM63 [K10655; EC 2.3.2.27]
* TNNC2 (102370583): troponin C, skeletal muscle [K12042]
* TNNI2 (102380446): troponin I, fast skeletal muscle [K12043]
* TNNI3 (102377294): troponin I, cardiac muscle isoform X1 [K12044]
* TNNT2 (102377456): troponin T, cardiac muscle isoform X1 [K12045]
* TNNT3 (102379378): troponin T, fast skeletal muscle isoform X1 [K12046]
* 102373984: actin, alpha cardiac muscle 1 [K12314]
* 102375012: actin, aortic smooth muscle-like isoform X1 [K12314]
* ACTG2 (102388876): actin, gamma-enteric smooth muscle [K12315]
* MYBPC1 (102375770): myosin-binding protein C, slow-type isoform X1 [K12557]
* MYBPC2 (102385968): myosin-binding protein C, fast-type [K12558]
* SGCD (102385423): delta-sarcoglycan [K12563]
* SGCG (102381864): gamma-sarcoglycan [K12564]
* SGCA (102376109): alpha-sarcoglycan [K12565]
* SGCB (102382549): beta-sarcoglycan [K12566]
* TTN (102384137): LOW QUALITY PROTEIN: titin [K12567; EC 2.7.11.1]
* MYBPC3 (102374181): myosin-binding protein C, cardiac-type [K12568]
* EMD (112551190): emerin [K12569]
* 102370910: lamin-A-like [K12641]
* 102375843: prelamin-A\/C-like [K12641]
* 102384538: lamin-L(III)-like isoform X1 [K12641]
* PKP2 (102380892): plakophilin 2 [K12642]
* MYL3 (102376376): myosin light chain 3 [K12749]
* MYL4 (102376762): myosin light chain 4 [K12750]
* MYL5 (102369711): myosin light chain 5 [K12753]
* MYL7 (102382424): myosin regulatory light chain 2, atrial isoform isoform X1 [K12754]
* MYL9 (102381896): myosin regulatory light polypeptide 9 [K12755]
* 102371005: myosin regulatory light chain 2, skeletal muscle isoform [K12758]
* ELN (102374511): elastin [K14211]
* FHL1 (102380695): four and a half LIM domains protein 1 [K14365]
* FHL2 (102369840): four and a half LIM domains protein 2 [K14380]
* SDC2 (102375797): syndecan-2 [K16336]
* SDC3 (102372966): syndecan-3 [K16337]
* SDC4 (102372777): syndecan-4 isoform X1 [K16338]
* THBS1 (102374383): thrombospondin-1 isoform X2 [K16857]
* 102367906: LOW QUALITY PROTEIN: fibulin-2 [K17307]
* FBLN1 (102377433): fibulin-1 [K17307]
* OBSCN (102369157): obscurin isoform X1 [K17531; EC 2.7.11.1]
* 102378097: myosin-6 isoform X1 [K17751]
* 102378497: myosin-7 [K17751]
* NEB (102388263): nebulin isoform X33 [K18267]
* SYNE1 (102379435): LOW QUALITY PROTEIN: nesprin-1 [K19326]
* SYNE2 (102377549): LOW QUALITY PROTEIN: nesprin-2 [K19346]
* SUN2 (102372409): SUN domain-containing protein 2 [K19347]
* SUN1 (102384309): SUN domain-containing protein 1 isoform X10 [K19347]
* LBR (102370446): lamin-B receptor [K19532; EC 1.3.1.70]
* COL3A1 (102368948): collagen type III alpha [K19720]
* COL11A2 (102369066): collagen type V/XI/XXIV/XXVII, alpha [K19721]
* COL5A2 (102369211): collagen type V/XI/XXIV/XXVII, alpha [K19721]
* COL24A1 (102370916): collagen type V/XI/XXIV/XXVII, alpha [K19721]
* COL11A1 (102374428): collagen type V/XI/XXIV/XXVII, alpha [K19721]
* 102378337: collagen type V/XI/XXIV/XXVII, alpha [K19721]
* 102380345: collagen type V/XI/XXIV/XXVII, alpha [K19721]
* COL5A3 (102383354): collagen type V/XI/XXIV/XXVII, alpha [K19721]
* COL27A1 (102384123): collagen type V/XI/XXIV/XXVII, alpha [K19721]
* COL5A1 (102386030): collagen type V/XI/XXIV/XXVII, alpha [K19721]
* LDB3 (102374813): LIM domain-binding protein 3 isoform X27 [K19867]
* MYOT (102380747): myotilin isoform X1 [K19875]
* 102370545: telethonin [K19879]
* 112549492: telethonin-like [K19879]
* ACTN3 (102368304): alpha-actinin-3 [K21073]
* ACTN2 (102376335): alpha-actinin-2 isoform X2 [K21073]
* ANKRD1 (102369232): ankyrin repeat domain-containing protein 1 [K21433]
* ANKRD2 (102382838): ankyrin repeat domain-containing protein 2 [K21434]
* SYNE3 (102379864): nesprin-3 isoform X1 [K21761]
* 102371196: myopalladin-like [K22028]
* LMOD3 (102382888): leiomodin-3 isoform X1 [K22030]
* LMOD2 (102383356): leiomodin-2 [K22030]
* LMOD1 (102385855): leiomodin-1 [K22030]
* SSPN (102381832): sarcospan [K22194]
* FBN3 (102381559): fibrillin 2/3 [K23342]
* PDLIM2 (102373408): PDZ and LIM domain protein 1/2/3/4 [K23353]
* PDLIM4 (102375608): PDZ and LIM domain protein 1/2/3/4 [K23353]
* PDLIM1 (102376330): PDZ and LIM domain protein 1/2/3/4 [K23353]
* PDLIM3 (102387487): PDZ and LIM domain protein 1/2/3/4 [K23353]
* SPTBN2 (102369324): LOW QUALITY PROTEIN: spectrin beta chain, non-erythrocytic 2 [K23932]
* FMNL2 (102368869): formin-like protein 2 isoform X1 [K23957]
* FMNL3 (102374251): formin-like protein 3 [K23957]
* FMNL1 (102388268): formin-like protein 1 isoform X1 [K23957]
* 102368845: inverted formin-2-like [K23958]
* 102372125: inverted formin-2-like [K23958]
* SNTA1 (102379763): alpha-syntrophin [K24063]
* SNTB1 (102368366): beta-syntrophin [K24064]
* SNTB2 (102379447): beta-syntrophin [K24064]
* SYNPO2 (102383528): synaptopodin-2 [K24066]
* 102368098: myosin-7B isoform X4 [K24220]
* 102372691: myosin heavy chain, skeletal muscle, adult [K24220]
* MYH15 (102376705): LOW QUALITY PROTEIN: myosin-15 [K24220]
* 102377126: myosin-1B [K24220]
* FHL3 (102376727): four and a half LIM domains protein 3 [K24414]
* NRAP (102377178): nebulin-related-anchoring protein [K24421]
* MYBPH (102370902): myosin-binding protein H [K24494]
* MYOM1 (102376390): myomesin [K24495]
* MYOM2 (102381899): myomesin [K24495]
* MYOM3 (102382300): myomesin [K24495]
* NEBL (102370059): nebulette isoform X1 [K25865]
* MYOZ3 (102370620): myozenin-3 isoform X2 [K26050]
* MYOZ1 (102374531): myozenin-1 [K26050]
* MYOZ2 (102384420): myozenin-2 [K26050]
* DTNA (102384272): dystrobrevin alpha [K26998]
* SGCE (102372976): epsilon-sarcoglycan [K27061]
* SGCZ (102379268): zeta-sarcoglycan [K27062]
* XIRP2 (102368729): xin actin-binding repeat-containing protein [K27381]
* XIRP1 (102369986): xin actin-binding repeat-containing protein [K27381]
* CKM (102369322): creatine kinase M-type [K27382; EC 2.7.3.2]
* FLNC (102367807): LOW QUALITY PROTEIN: filamin-C [K27393]
* TMEM43 (102386489): transmembrane protein 43 [K27488]

Name of this pathway: Cytoskeleton in muscle cells - Alligator sinensis (Chinese alligator)
KEGG pathway asn04820
Class: Cellular Processes > Cell motility
